EMBL GEMs Hamadaea tsunoensis DSM 44101: Tyrosine, Tryptophan, and Phenylalanine Metabolism
Organism: Hamadaea tsunoensis DSM 44101
19 reactions and 31 genes.
The model file names no subsystems; reactions are grouped by the subsystem or pathway that their identifiers have in BiGG, VMH, KEGG or MetaCyc, so a group may be only a fragment of its pathway.

1. 3-deoxy-D-arabino-heptulosonate 7-phosphate synthetase, EC 2.5.1.54
   D-Erythrose 4-phosphate + H2O + Phosphoenolpyruvate => 2-Dehydro-3-deoxy-D-arabino-heptonate 7-phosphate + Phosphate  (cytosol)
   Genes: WP_027346037.1 or WP_034594399.1

2. 3-dehydroquinate synthase, EC 4.2.3.4
   2-Dehydro-3-deoxy-D-arabino-heptonate 7-phosphate => 3-Dehydroquinate + Phosphate  (cytosol)
   Genes: WP_027341599.1 or WP_027343388.1 or WP_034591016.1

3. 3-dehydroquinate dehydratase, irreversible, EC 4.2.1.10
   3-Dehydroquinate => 3-Dehydroshikimate + H2O  (cytosol)
   Genes: WP_027343061.1 or WP_027343387.1

4. Shikimate dehydrogenase, EC 1.1.1.282
   3-Dehydroshikimate + H+ + NADPH <=> NADP+ + Shikimate  (cytosol)
   Genes: WP_027341563.1 or WP_027343397.1 or WP_034593311.1

5. Shikimate kinase, EC 2.7.1.71
   ATP + Shikimate => ADP + H+ + Shikimate 5-phosphate  (cytosol)
   Genes: WP_027343391.1

6. 3-phosphoshikimate 1-carboxyvinyltransferase, EC 2.5.1.19
   Phosphoenolpyruvate + Shikimate 5-phosphate <=> 5-O-(1-Carboxyvinyl)-3-phosphoshikimate + Phosphate  (cytosol)
   Genes: WP_027346228.1 or WP_084557901.1

7. Chorismate synthase, EC 4.2.3.5
   5-O-(1-Carboxyvinyl)-3-phosphoshikimate => Chorismate + Phosphate  (cytosol)
   Genes: WP_027343392.1

8. Anthranilate synthase, EC 4.1.3.27
   Chorismate + L-Glutamine => Anthranilate + L-Glutamate + H+ + Pyruvate  (cytosol)
   Genes: WP_027345323.1 or WP_027346436.1

9. Anthranilate phosphoribosyltransferase, EC 2.4.2.18
   Anthranilate + 5-Phospho-alpha-D-ribose 1-diphosphate => Diphosphate + N-(5-Phospho-D-ribosyl)anthranilate  (cytosol)
   Genes: WP_027340888.1

10. Phosphoribosylanthranilate isomerase (irreversible), EC 5.3.1.24
   N-(5-Phospho-D-ribosyl)anthranilate => 1-(2-Carboxyphenylamino)-1-deoxy-D-ribulose 5-phosphate  (cytosol)
   Genes: WP_027346227.1

11. Indole-3-glycerol-phosphate synthase, EC 4.1.1.48
   1-(2-Carboxyphenylamino)-1-deoxy-D-ribulose 5-phosphate + H+ => C'-(3-Indolyl)-glycerol 3-phosphate + CO2 + H2O  (cytosol)
   Genes: WP_051367331.1

12. Tryptophan synthase (indoleglycerol phosphate), EC 4.2.1.20
   C'-(3-Indolyl)-glycerol 3-phosphate + L-Serine => Glyceraldehyde 3-phosphate + H2O + L-Tryptophan  (cytosol)
   Genes: (WP_027345319.1 and WP_027345320.1) or (WP_027345728.1 and WP_027345729.1)

13. Tryptophan synthase (indoleglycerol phosphate), EC 4.2.1.20
   C'-(3-Indolyl)-glycerol 3-phosphate => Glyceraldehyde 3-phosphate + Indole  (cytosol)
   Genes: WP_027345319.1 and WP_027345320.1

14. Tryptophan synthase (indole), EC 4.2.1.20
   Indole + L-Serine => H2O + L-Tryptophan  (cytosol)
   Genes: WP_027343217.1 or WP_027345728.1 or (WP_027345319.1 and WP_027345320.1)

15. Phenylalanine transaminase, EC 2.6.1.9
   2-Oxoglutarate + L-Phenylalanine <=> L-Glutamate + Phenylpyruvate  (cytosol)
   Genes: WP_027342775.1 or WP_027342855.1 or WP_051367286.1 or WP_084557083.1

16. Tyrosine transaminase, EC 2.6.1.1, 2.6.1.5, 2.6.1.57
   2-Oxoglutarate + L-Tyrosine <=> 3-(4-Hydroxyphenyl)pyruvate + L-Glutamate  (cytosol)
   Genes: WP_027342775.1 or WP_051367286.1 or WP_084557083.1

17. Chorismate mutase, EC 5.4.99.5
   Chorismate => Prephenate  (cytosol)
   Genes: WP_027342372.1

18. Prephenate dehydrogenase, EC 1.3.1.12
   NAD+ + Prephenate => 3-(4-Hydroxyphenyl)pyruvate + CO2 + NADH  (cytosol)
   Genes: WP_027342012.1

19. Prephenate dehydratase, EC 4.2.1.91
   H+ + Prephenate => CO2 + H2O + Phenylpyruvate  (cytosol)
   Genes: WP_027342906.1

Genes: WP_027340888.1, WP_027345323.1, WP_027346436.1, WP_027342372.1, WP_027343392.1, WP_027346037.1, WP_034594399.1, WP_027341599.1, WP_027343388.1, WP_034591016.1, WP_027343061.1, WP_027343387.1, WP_051367331.1, WP_027342775.1, WP_027342855.1, WP_051367286.1, WP_084557083.1, WP_027342012.1, WP_027342906.1, WP_027346227.1, WP_027346228.1, WP_084557901.1, WP_027341563.1, WP_027343397.1, WP_034593311.1, WP_027343391.1, WP_027345319.1, WP_027345320.1, WP_027345728.1, WP_027345729.1, WP_027343217.1